Nitrogen metabolism in Klebsiella africana
Subsystem of 2489010.4 (emmamglass/ProbioticsAndWomensHealth), a genome-scale metabolic model of Klebsiella africana. It holds 7 reactions and 15 genes.
The model file names no subsystems; reactions are grouped by the subsystem or pathway that their identifiers have in BiGG, VMH, KEGG or MetaCyc, so a group may be only a fragment of its pathway.
Gene identifiers with a prefix, such as mif:Metin_0054, appear to be sequence matches in KEGG and can belong to other species.

1. reduced ferredoxin:dinitrogen oxidoreductase (ATP-hydrolysing) (rxn06874_c), EC 1.18.6.1
   N2 + 8 Reducedferredoxin + 16 H2O + 16 ATP ⇌ 8 Oxidizedferredoxin + H2 + 16 ADP + 16 Phosphate + 2 NH3 + 6 H+  (cytosol)
   Genes: mif:Metin_0054 or dku:Desku_2205

2. Ferredoxin--Nitrite Reductase (rxn32447_c), EC 1.7.7.1
   Nitrite + 7 H+ + 6 Reducedferredoxin ⇌ 2 H2O + NH3 + 6 Oxidizedferredoxin  (cytosol)
   Genes: cep:Cri9333_3676

3. ATP:carbamate phosphotransferase (rxn01016_c), EC 2.7.2.2
   Carbamate + ATP ⇌ ADP + Carbamoylphosphate  (cytosol)
   Genes: kqv:B8P98_23585 or ske:Sked_22630 or kqv:B8P98_23590 or haxi:HAALTHF_04080n

4. ethylnitronate:oxygen 2-oxidoreductase (nitrite-forming) (rxn14250_c), EC 1.13.12.16
   Ethylnitronate + O2 + H+ + FMNH2 ⇌ H2O + FMN + Acetaldehyde + Nitrite  (cytosol)
   Genes: bao:BAMF_2926 or kpk:A593_22970

5. ammonium-hydroxide:NADP+ oxidoreductase (rxn14028_c), EC 1.7.1.4
   3 NADH + 4 H+ + Nitrite → NH4OH + H2O + 3 NAD  (cytosol)
   Genes: kpn:KPN_03752 or kpx:PMK1_04587 or kpn:KPN_03753

6. ammonia:ferricytochrome-c oxidoreductase (rxn03978_c), EC 1.7.2.2
   2 H2O + NH3 + 6 Cytochrome c3+ ⇌ 7 H+ + Nitrite + 6 Cytochrome c2+  (cytosol)
   Genes: cyo:CD187_22175 or prag:EKN56_20175

7. Hydroxylamine Reductase (Nadh) (rxn27936_c), EC 1.7.1.10, 1.7.99.1
   Hydroxylamine + NADH + 2 H+ → H2O + NAD + NH3  (cytosol)
   Genes: kpp:A79E_3333

Genes: mif:Metin_0054, dku:Desku_2205, kqv:B8P98_23585, ske:Sked_22630, kqv:B8P98_23590, haxi:HAALTHF_04080n, cep:Cri9333_3676, kpn:KPN_03752, kpx:PMK1_04587, kpn:KPN_03753, bao:BAMF_2926, kpk:A593_22970, cyo:CD187_22175, prag:EKN56_20175, kpp:A79E_3333